Glutathione metabolism in Ectopseudomonas chengduensis

Class: Sulfur metabolism. Proteins placed by automatic annotation (unreviewed entries).

Member: glutathione gamma-glutamate hydrolase (EC 3.4.19.13); gamma-glutamyltransferase (EC 2.3.2.2). Genes: SAMN05216576_113155 (A0A1G6TCV6)
  an S-substituted glutathione + H2O = an S-substituted L-cysteinylglycine + L-glutamate [RHEA:59468]
  an N-terminal (5-L-glutamyl)-[peptide] + an alpha-amino acid = 5-L-glutamyl amino acid + an N-terminal L-alpha-aminoacyl-[peptide] [RHEA:23904]
  glutathione + H2O = L-cysteinylglycine + L-glutamate [RHEA:28807]
